L-arabinose degradation via L-ribulose in Buttiauxella brennerae ATCC 51605

Class: Carbohydrate degradation. Proteins placed by automatic annotation (unreviewed entries).

Sub-pathway: D-xylulose 5-phosphate from L-arabinose (bacterial route)
Step 1 of 3: L-arabinose isomerase (EC 5.3.1.4). Genes: araA (M975_3096, A0A1B7IKJ7)
  beta-L-arabinopyranose = L-ribulose [RHEA:14821]
Step 2 of 3: ribulokinase (EC 2.7.1.16). Genes: araB (M975_3095, A0A1B7IKH1)
  D-ribulose + ATP = D-ribulose 5-phosphate + ADP + H(+) [RHEA:17601]
  L-ribulose + ATP = L-ribulose 5-phosphate + ADP + H(+) [RHEA:22072]
Step 3 of 3: L-ribulose-5-phosphate 4-epimerase (EC 5.1.3.4). Genes: araD (M975_3097, A0A1B7IKE5)
  L-ribulose 5-phosphate = D-xylulose 5-phosphate [RHEA:22368]
